(R)-noradrenaline biosynthesis in Lophotis ruficrista

Class: Catecholamine biosynthesis. Proteins placed by automatic annotation (unreviewed entries).

Sub-pathway: (R)-noradrenaline from dopamine
Step 1 of 1: dopamine beta-monooxygenase (EC 1.14.17.1). Genes: Dbh (LOPRUF_R00890, A0A7K8K7X7)
  dopamine + 2 L-ascorbate + O2 = (R)-noradrenaline + 2 monodehydro-L-ascorbate radical + H2O [RHEA:19117]
